Clusters of the STRING functional association network
Organism: Sphaceloma murrayae
Each line gives the genes, then the name.

CAC42_3295 (Uncharacterized protein); CAC42_1383 (Uncharacterized protein); CAC42_1443 (Alpha-mannosidase); CAC42_1434 (BED-type domain-containing protein); SEY1 (Protein SEY1); CAC42_1634 (Glyco_hydro_85 domain-containing protein); CAC42_2247 (Reticulon-like protein); CAC42_616 (Protein YOP1); CAC42_676 (Perilipin-3); CAC42_4281 (Protein SIP5); CAC42_6321 (Uncharacterized protein); CAC42_4464 (Uncharacterized protein); CAC42_6409 (Phosphatidylglycerol/phosphatidylinositol transfer protein); CAC42_4948 (Uncharacterized protein); CAC42_7232 (Zinc_ribbon_10 domain-containing protein); CAC42_7076 (SDO1-like protein); CAC42_7573 (Metal tolerance protein 9); CAC42_6150 (E3 ubiquitin-protein ligase CCNB1IP1); CAC42_5110 (ATP-dependent (S)-NAD(P)H-hydrate dehydratase); CAC42_7964 (Mitochondrial escape protein 2); CAC42_5686 (Uncharacterized protein); CAC42_3402 (Uncharacterized protein); CAC42_1025 (Uncharacterized protein); CAC42_1030 (AMMECR1 domain-containing protein); CAC42_1512 (Rab guanine nucleotide exchange factor SEC2); CAC42_397 (AmmeMemoRadiSam system protein B); CAC42_559 (Uncharacterized protein) -> Mixed, incl. Endoplasmic reticulum tubular network organization, and Other glycan degradation
CAC42_3295 (Uncharacterized protein); CAC42_1383 (Uncharacterized protein); CAC42_1443 (Alpha-mannosidase); CAC42_1434 (BED-type domain-containing protein); CAC42_1634 (Glyco_hydro_85 domain-containing protein); CAC42_676 (Perilipin-3); CAC42_4281 (Protein SIP5); CAC42_6321 (Uncharacterized protein); CAC42_4464 (Uncharacterized protein); CAC42_7076 (SDO1-like protein); CAC42_7573 (Metal tolerance protein 9); CAC42_6150 (E3 ubiquitin-protein ligase CCNB1IP1); CAC42_5110 (ATP-dependent (S)-NAD(P)H-hydrate dehydratase); CAC42_5686 (Uncharacterized protein); CAC42_3402 (Uncharacterized protein); CAC42_1025 (Uncharacterized protein); CAC42_1030 (AMMECR1 domain-containing protein); CAC42_397 (AmmeMemoRadiSam system protein B) -> Mixed, incl. Degradation of aromatic compounds, and Lysosomal oligosaccharide catabolism
CAC42_1383 (Uncharacterized protein); CAC42_1434 (BED-type domain-containing protein); CAC42_4281 (Protein SIP5); CAC42_4464 (Uncharacterized protein); CAC42_7076 (SDO1-like protein); CAC42_5110 (ATP-dependent (S)-NAD(P)H-hydrate dehydratase); CAC42_5686 (Uncharacterized protein); CAC42_3402 (Uncharacterized protein); CAC42_1025 (Uncharacterized protein); CAC42_1030 (AMMECR1 domain-containing protein); CAC42_397 (AmmeMemoRadiSam system protein B) -> Mixed, incl. Degradation of aromatic compounds, and Endopeptidase inhibitor activity
CAC42_4281 (Protein SIP5); CAC42_7076 (SDO1-like protein); CAC42_5110 (ATP-dependent (S)-NAD(P)H-hydrate dehydratase); CAC42_1025 (Uncharacterized protein); CAC42_1030 (AMMECR1 domain-containing protein); CAC42_397 (AmmeMemoRadiSam system protein B) -> Mixed, incl. Degradation of aromatic compounds, and Hydroxyethylthiazole kinase family
SEY1 (Protein SEY1); CAC42_2247 (Reticulon-like protein); CAC42_616 (Protein YOP1); CAC42_4948 (Uncharacterized protein); CAC42_7232 (Zinc_ribbon_10 domain-containing protein) -> Endoplasmic reticulum tubular network organization, and Dynamin family
CAC42_6520 (Uncharacterized protein); CAC42_3732 (UPF0676 protein); CAC42_6732 (Uncharacterized protein); CAC42_836 (SGNH_hydro domain-containing protein); CAC42_4193 (Protein transport protein yip1); CAC42_6385 (Protein YIP4); CAC42_84 (DUF676 domain-containing protein); CAC42_4672 (Ubiquitin-activating enzyme E1-like); CAC42_283 (WD_REPEATS_REGION domain-containing protein); CAC42_284 (CTLH domain-containing protein); CAC42_4761 (B30.2/SPRY domain-containing protein); CAC42_4673 (Uncharacterized protein); CAC42_4944 (Protein YIP); CAC42_7059 (Uncharacterized protein); CAC42_3121 (NFX1-type zinc finger-containing protein 1); CAC42_3120 (PRA1 family protein); CAC42_5177 (Uncharacterized protein); CAC42_5244 (Protein yippee-like); CAC42_5356 (Glucose-induced degradation protein 8); CAC42_7725 (Uncharacterized protein); CAC42_5719 (Uncharacterized protein); CAC42_5819 (Uncharacterized protein); CAC42_5829 (Golgi apparatus membrane protein TVP23); CAC42_5918 (Repressed by EFG1 protein 1); CAC42_1072 (Uncharacterized protein); CAC42_939 (Uncharacterized protein); CAC42_979 (Uncharacterized protein) -> Mixed, incl. GID complex, and Yip1 domain
CAC42_6520 (Uncharacterized protein); CAC42_3732 (UPF0676 protein); CAC42_4193 (Protein transport protein yip1); CAC42_6385 (Protein YIP4); CAC42_283 (WD_REPEATS_REGION domain-containing protein); CAC42_284 (CTLH domain-containing protein); CAC42_4761 (B30.2/SPRY domain-containing protein); CAC42_4944 (Protein YIP); CAC42_7059 (Uncharacterized protein); CAC42_3121 (NFX1-type zinc finger-containing protein 1); CAC42_3120 (PRA1 family protein); CAC42_5177 (Uncharacterized protein); CAC42_5244 (Protein yippee-like); CAC42_5356 (Glucose-induced degradation protein 8); CAC42_7725 (Uncharacterized protein); CAC42_5719 (Uncharacterized protein); CAC42_5819 (Uncharacterized protein); CAC42_5829 (Golgi apparatus membrane protein TVP23); CAC42_5918 (Repressed by EFG1 protein 1); CAC42_1072 (Uncharacterized protein); CAC42_939 (Uncharacterized protein); CAC42_979 (Uncharacterized protein) -> Mixed, incl. GID complex, and Yip1 domain
CAC42_283 (WD_REPEATS_REGION domain-containing protein); CAC42_284 (CTLH domain-containing protein); CAC42_4761 (B30.2/SPRY domain-containing protein); CAC42_7059 (Uncharacterized protein); CAC42_5177 (Uncharacterized protein); CAC42_5244 (Protein yippee-like); CAC42_5356 (Glucose-induced degradation protein 8); CAC42_7725 (Uncharacterized protein); CAC42_939 (Uncharacterized protein); CAC42_979 (Uncharacterized protein) -> GID complex, and Ssh4-like, SPRY domain
CAC42_7059 (Uncharacterized protein); CAC42_5177 (Uncharacterized protein); CAC42_5356 (Glucose-induced degradation protein 8); CAC42_7725 (Uncharacterized protein); CAC42_939 (Uncharacterized protein) -> CRA domain
CAC42_6520 (Uncharacterized protein); CAC42_4193 (Protein transport protein yip1); CAC42_3121 (NFX1-type zinc finger-containing protein 1); CAC42_3120 (PRA1 family protein); CAC42_5719 (Uncharacterized protein) -> Protein Yip1/4-like, and COPII-coated ER to Golgi transport vesicle
CAC42_6487 (Rho GTPase-activating protein 1); CAC42_3263 (Uncharacterized protein); CAC42_3274 (AP-1 complex subunit gamma-1); CAC42_6599 (Uncharacterized protein); CAC42_1404 (Uncharacterized protein); CAC42_6821 (SWIRM domain-containing protein laf1); CAC42_6829 (Lipocalin-like domain-containing protein); CAC42_6803 (Uncharacterized protein); CAC42_3719 (Sld7_C domain-containing protein); CAC42_1685 (Uncharacterized protein); CAC42_2271 (Uncharacterized protein); CAC42_4230 (Uncharacterized protein); CAC42_4173 (Uncharacterized protein); CAC42_4537 (Uncharacterized protein); CAC42_4530 (Riboflavin transporter MCH5); CAC42_150 (Uncharacterized protein); CAC42_209 (Uncharacterized protein); CAC42_7009 (Uncharacterized protein); CAC42_8107 (Uncharacterized protein); CAC42_3000 (Uncharacterized protein); CAC42_8132 (Uncharacterized protein); CAC42_3158 (Uncharacterized protein); CAC42_3914 (Uncharacterized protein); CAC42_10 (Uncharacterized protein); CAC42_3619 (Chitin synthase 3); CAC42_7577 (General negative regulator of transcription subunit 3); CAC42_5087 (Uncharacterized protein); CAC42_5242 (Nudix hydrolase domain-containing protein); CAC42_6091 (Uncharacterized protein); CAC42_1818 (Uncharacterized protein); CAC42_7324 (RING-type domain-containing protein); CAC42_7883 (Uncharacterized protein); CAC42_5735 (CST complex subunit STN1); CAC42_5810 (C3H1-type domain-containing protein); CAC42_2892 (Uncharacterized protein); CAC42_2745 (Uncharacterized protein); CAC42_2839 (Uncharacterized protein); CAC42_3411 (U1 snRNP-associated protein usp107); CAC42_987 (Uncharacterized protein); CAC42_489 (Uncharacterized protein) -> Mostly uncharacterized, incl. Telomere cap complex, and Cryptic loci regulator 2
CAC42_6487 (Rho GTPase-activating protein 1); CAC42_3274 (AP-1 complex subunit gamma-1); CAC42_6599 (Uncharacterized protein); CAC42_1404 (Uncharacterized protein); CAC42_6821 (SWIRM domain-containing protein laf1); CAC42_6829 (Lipocalin-like domain-containing protein); CAC42_6803 (Uncharacterized protein); CAC42_3719 (Sld7_C domain-containing protein); CAC42_2271 (Uncharacterized protein); CAC42_4230 (Uncharacterized protein); CAC42_4173 (Uncharacterized protein); CAC42_4537 (Uncharacterized protein); CAC42_4530 (Riboflavin transporter MCH5); CAC42_150 (Uncharacterized protein); CAC42_209 (Uncharacterized protein); CAC42_7009 (Uncharacterized protein); CAC42_8107 (Uncharacterized protein); CAC42_3000 (Uncharacterized protein); CAC42_8132 (Uncharacterized protein); CAC42_3914 (Uncharacterized protein); CAC42_3619 (Chitin synthase 3); CAC42_7577 (General negative regulator of transcription subunit 3); CAC42_5087 (Uncharacterized protein); CAC42_5242 (Nudix hydrolase domain-containing protein); CAC42_6091 (Uncharacterized protein); CAC42_1818 (Uncharacterized protein); CAC42_7324 (RING-type domain-containing protein); CAC42_7883 (Uncharacterized protein); CAC42_5810 (C3H1-type domain-containing protein); CAC42_2745 (Uncharacterized protein); CAC42_2839 (Uncharacterized protein); CAC42_3411 (U1 snRNP-associated protein usp107); CAC42_987 (Uncharacterized protein); CAC42_489 (Uncharacterized protein) -> Mostly uncharacterized, incl. Cryptic loci regulator 2, and Endosome to lysosome transport
CAC42_6487 (Rho GTPase-activating protein 1); CAC42_3274 (AP-1 complex subunit gamma-1); CAC42_6599 (Uncharacterized protein); CAC42_6821 (SWIRM domain-containing protein laf1); CAC42_6803 (Uncharacterized protein); CAC42_3719 (Sld7_C domain-containing protein); CAC42_2271 (Uncharacterized protein); CAC42_4230 (Uncharacterized protein); CAC42_4173 (Uncharacterized protein); CAC42_4537 (Uncharacterized protein); CAC42_150 (Uncharacterized protein); CAC42_7009 (Uncharacterized protein); CAC42_8107 (Uncharacterized protein); CAC42_3000 (Uncharacterized protein); CAC42_8132 (Uncharacterized protein); CAC42_3914 (Uncharacterized protein); CAC42_7577 (General negative regulator of transcription subunit 3); CAC42_5087 (Uncharacterized protein); CAC42_5242 (Nudix hydrolase domain-containing protein); CAC42_6091 (Uncharacterized protein); CAC42_1818 (Uncharacterized protein); CAC42_7324 (RING-type domain-containing protein); CAC42_7883 (Uncharacterized protein); CAC42_5810 (C3H1-type domain-containing protein); CAC42_2745 (Uncharacterized protein); CAC42_2839 (Uncharacterized protein); CAC42_3411 (U1 snRNP-associated protein usp107); CAC42_987 (Uncharacterized protein); CAC42_489 (Uncharacterized protein) -> Mostly uncharacterized, incl. Cryptic loci regulator 2, and Endosome to lysosome transport
CAC42_6487 (Rho GTPase-activating protein 1); CAC42_3274 (AP-1 complex subunit gamma-1); CAC42_6599 (Uncharacterized protein); CAC42_6821 (SWIRM domain-containing protein laf1); CAC42_6803 (Uncharacterized protein); CAC42_3719 (Sld7_C domain-containing protein); CAC42_2271 (Uncharacterized protein); CAC42_4230 (Uncharacterized protein); CAC42_4173 (Uncharacterized protein); CAC42_4537 (Uncharacterized protein); CAC42_150 (Uncharacterized protein); CAC42_7009 (Uncharacterized protein); CAC42_8107 (Uncharacterized protein); CAC42_3000 (Uncharacterized protein); CAC42_8132 (Uncharacterized protein); CAC42_3914 (Uncharacterized protein); CAC42_7577 (General negative regulator of transcription subunit 3); CAC42_1818 (Uncharacterized protein); CAC42_7324 (RING-type domain-containing protein); CAC42_7883 (Uncharacterized protein); CAC42_5810 (C3H1-type domain-containing protein); CAC42_2745 (Uncharacterized protein); CAC42_987 (Uncharacterized protein); CAC42_489 (Uncharacterized protein) -> Mostly uncharacterized, incl. Cryptic loci regulator 2, and Endosome to lysosome transport
CAC42_3274 (AP-1 complex subunit gamma-1); CAC42_6599 (Uncharacterized protein); CAC42_6821 (SWIRM domain-containing protein laf1); CAC42_6803 (Uncharacterized protein); CAC42_4230 (Uncharacterized protein); CAC42_3000 (Uncharacterized protein); CAC42_8132 (Uncharacterized protein); CAC42_7577 (General negative regulator of transcription subunit 3); CAC42_1818 (Uncharacterized protein); CAC42_987 (Uncharacterized protein); CAC42_489 (Uncharacterized protein) -> Mostly uncharacterized, incl. Cryptic loci regulator 2, and SAP domain superfamily
CAC42_3274 (AP-1 complex subunit gamma-1); CAC42_6599 (Uncharacterized protein); CAC42_6803 (Uncharacterized protein); CAC42_3000 (Uncharacterized protein); CAC42_987 (Uncharacterized protein); CAC42_489 (Uncharacterized protein) -> Mixed, incl. Cryptic loci regulator 2, and SAP domain superfamily
CAC42_6821 (SWIRM domain-containing protein laf1); CAC42_4230 (Uncharacterized protein); CAC42_8132 (Uncharacterized protein); CAC42_7577 (General negative regulator of transcription subunit 3); CAC42_1818 (Uncharacterized protein) -> Mixed, incl. Phosphatidylinositol signaling system, and Citric acid cycle (TCA cycle)
CAC42_6487 (Rho GTPase-activating protein 1); CAC42_3719 (Sld7_C domain-containing protein); CAC42_4537 (Uncharacterized protein); CAC42_7324 (RING-type domain-containing protein); CAC42_7883 (Uncharacterized protein); CAC42_5810 (C3H1-type domain-containing protein) -> Mixed, incl. Endosome to lysosome transport, and Regulation of endocytic recycling
CAC42_6550 (Uncharacterized protein); CAC42_1313 (Uncharacterized protein); CAC42_6651 (Uncharacterized protein); CAC42_1332 (Nitrate/nitrite transporter); CAC42_6638 (UPF0589 protein); CAC42_6584 (Abhydrolase_2 domain-containing protein); CAC42_6839 (Acylphosphatase); CAC42_6884 (MFS domain-containing protein); CAC42_1728 (HIT-type domain-containing protein); CAC42_1748 (MFS domain-containing protein); CAC42_2053 (Uncharacterized protein); CAC42_2208 (Uncharacterized protein); CAC42_745 (4HBT domain-containing protein); CAC42_4448 (Chloride channel protein); CAC42_4529 (Chloride channel protein); CAC42_1957 (Uncharacterized protein); CAC42_6428 (Acyl-protein thioesterase 1); CAC42_64 (High-affinity nicotinic acid transporter); CAC42_77 (Uncharacterized protein); CAC42_6457 (Protein pns1); CAC42_286 (Abhydrolase_2 domain-containing protein); CAC42_7210 (4HBT domain-containing protein); CAC42_7271 (Sexual differentiation process protein isp4); CAC42_7223 (Ammonium transporter); CAC42_6914 (Uncharacterized protein); CAC42_7017 (Rtt106 domain-containing protein); CAC42_7244 (Uncharacterized protein); CAC42_7146 (Uncharacterized protein); CAC42_3113 (Protein bem46); CAC42_3129 (Uncharacterized protein); CAC42_15 (Uncharacterized protein); CAC42_3088 (AB hydrolase-1 domain-containing protein); CAC42_54 (NMO domain-containing protein); CAC42_7674 (High-affinity nicotinic acid transporter); CAC42_6126 (Ammonium transporter); CAC42_1775 (Protoplast secreted protein 2); CAC42_2411 (Abhydrolase_2 domain-containing protein); CAC42_2480 (Uncharacterized protein); CAC42_7782 (Uncharacterized protein); CAC42_7843 (High-affinity nicotinic acid transporter); CAC42_7796 (4HBT domain-containing protein); CAC42_7826 (4HBT domain-containing protein); CAC42_1485 (4HBT domain-containing protein); CAC42_5927 (Choline transporter-like protein ctl1); CAC42_322 (MFS domain-containing protein); CAC42_1003 (Uncharacterized protein); CAC42_1150 (Nitrate/nitrite transporter); CAC42_1204 (Uncharacterized protein); CAC42_420 (Abhydrolase_2 domain-containing protein); CAC42_549 (Monoacylglycerol lipase ABHD12) -> Mixed, incl. Thiolester hydrolase activity, and Voltage-gated channel activity
CAC42_1313 (Uncharacterized protein); CAC42_1332 (Nitrate/nitrite transporter); CAC42_6884 (MFS domain-containing protein); CAC42_1748 (MFS domain-containing protein); CAC42_2053 (Uncharacterized protein); CAC42_2208 (Uncharacterized protein); CAC42_4448 (Chloride channel protein); CAC42_4529 (Chloride channel protein); CAC42_1957 (Uncharacterized protein); CAC42_64 (High-affinity nicotinic acid transporter); CAC42_77 (Uncharacterized protein); CAC42_6457 (Protein pns1); CAC42_7271 (Sexual differentiation process protein isp4); CAC42_7223 (Ammonium transporter); CAC42_6914 (Uncharacterized protein); CAC42_7244 (Uncharacterized protein); CAC42_7146 (Uncharacterized protein); CAC42_3129 (Uncharacterized protein); CAC42_54 (NMO domain-containing protein); CAC42_7674 (High-affinity nicotinic acid transporter); CAC42_6126 (Ammonium transporter); CAC42_1775 (Protoplast secreted protein 2); CAC42_7782 (Uncharacterized protein); CAC42_5927 (Choline transporter-like protein ctl1); CAC42_1150 (Nitrate/nitrite transporter); CAC42_1204 (Uncharacterized protein) -> Mixed, incl. Voltage-gated channel activity, and Amide transmembrane transporter activity
CAC42_1313 (Uncharacterized protein); CAC42_1332 (Nitrate/nitrite transporter); CAC42_2053 (Uncharacterized protein); CAC42_2208 (Uncharacterized protein); CAC42_4448 (Chloride channel protein); CAC42_4529 (Chloride channel protein); CAC42_1957 (Uncharacterized protein); CAC42_77 (Uncharacterized protein); CAC42_6457 (Protein pns1); CAC42_7271 (Sexual differentiation process protein isp4); CAC42_7223 (Ammonium transporter); CAC42_6914 (Uncharacterized protein); CAC42_7146 (Uncharacterized protein); CAC42_3129 (Uncharacterized protein); CAC42_54 (NMO domain-containing protein); CAC42_6126 (Ammonium transporter); CAC42_1775 (Protoplast secreted protein 2); CAC42_7782 (Uncharacterized protein); CAC42_5927 (Choline transporter-like protein ctl1); CAC42_1150 (Nitrate/nitrite transporter); CAC42_1204 (Uncharacterized protein) -> Mixed, incl. Voltage-gated channel activity, and Amide transmembrane transporter activity
CAC42_1332 (Nitrate/nitrite transporter); CAC42_2053 (Uncharacterized protein); CAC42_1957 (Uncharacterized protein); CAC42_6457 (Protein pns1); CAC42_7223 (Ammonium transporter); CAC42_3129 (Uncharacterized protein); CAC42_54 (NMO domain-containing protein); CAC42_6126 (Ammonium transporter); CAC42_1775 (Protoplast secreted protein 2); CAC42_5927 (Choline transporter-like protein ctl1); CAC42_1150 (Nitrate/nitrite transporter) -> Mixed, incl. Nitrate import, and Choline transporter-like
CAC42_1332 (Nitrate/nitrite transporter); CAC42_54 (NMO domain-containing protein); CAC42_6126 (Ammonium transporter); CAC42_1775 (Protoplast secreted protein 2); CAC42_1150 (Nitrate/nitrite transporter) -> Nitrate import, and NADPH-dependent FMN reductase
CAC42_1313 (Uncharacterized protein); CAC42_2208 (Uncharacterized protein); CAC42_4448 (Chloride channel protein); CAC42_4529 (Chloride channel protein); CAC42_77 (Uncharacterized protein); CAC42_7271 (Sexual differentiation process protein isp4); CAC42_6914 (Uncharacterized protein); CAC42_7146 (Uncharacterized protein); CAC42_7782 (Uncharacterized protein); CAC42_1204 (Uncharacterized protein) -> Chloride channel, core, and POT family
CAC42_4448 (Chloride channel protein); CAC42_4529 (Chloride channel protein); CAC42_77 (Uncharacterized protein); CAC42_7146 (Uncharacterized protein); CAC42_7782 (Uncharacterized protein) -> Chloride channel, core
CAC42_1313 (Uncharacterized protein); CAC42_2208 (Uncharacterized protein); CAC42_7271 (Sexual differentiation process protein isp4); CAC42_6914 (Uncharacterized protein); CAC42_1204 (Uncharacterized protein) -> POT family, and Oligopeptide transport
CAC42_6550 (Uncharacterized protein); CAC42_6651 (Uncharacterized protein); CAC42_6584 (Abhydrolase_2 domain-containing protein); CAC42_6839 (Acylphosphatase); CAC42_1728 (HIT-type domain-containing protein); CAC42_745 (4HBT domain-containing protein); CAC42_6428 (Acyl-protein thioesterase 1); CAC42_286 (Abhydrolase_2 domain-containing protein); CAC42_7210 (4HBT domain-containing protein); CAC42_7017 (Rtt106 domain-containing protein); CAC42_3113 (Protein bem46); CAC42_15 (Uncharacterized protein); CAC42_3088 (AB hydrolase-1 domain-containing protein); CAC42_2411 (Abhydrolase_2 domain-containing protein); CAC42_2480 (Uncharacterized protein); CAC42_7796 (4HBT domain-containing protein); CAC42_7826 (4HBT domain-containing protein); CAC42_1485 (4HBT domain-containing protein); CAC42_1003 (Uncharacterized protein); CAC42_420 (Abhydrolase_2 domain-containing protein); CAC42_549 (Monoacylglycerol lipase ABHD12) -> Thiolester hydrolase activity, and Protein depalmitoylation
CAC42_6584 (Abhydrolase_2 domain-containing protein); CAC42_1728 (HIT-type domain-containing protein); CAC42_6428 (Acyl-protein thioesterase 1); CAC42_286 (Abhydrolase_2 domain-containing protein); CAC42_7017 (Rtt106 domain-containing protein); CAC42_3113 (Protein bem46); CAC42_3088 (AB hydrolase-1 domain-containing protein); CAC42_2411 (Abhydrolase_2 domain-containing protein); CAC42_1003 (Uncharacterized protein); CAC42_420 (Abhydrolase_2 domain-containing protein); CAC42_549 (Monoacylglycerol lipase ABHD12) -> Macromolecule depalmitoylation
CAC42_6584 (Abhydrolase_2 domain-containing protein); CAC42_2411 (Abhydrolase_2 domain-containing protein); CAC42_1003 (Uncharacterized protein); CAC42_420 (Abhydrolase_2 domain-containing protein); CAC42_549 (Monoacylglycerol lipase ABHD12) -> Macromolecule depalmitoylation
CAC42_6550 (Uncharacterized protein); CAC42_6839 (Acylphosphatase); CAC42_745 (4HBT domain-containing protein); CAC42_7796 (4HBT domain-containing protein); CAC42_7826 (4HBT domain-containing protein) -> Thioesterase domain
CAC42_4288 (Pyridoxal phosphate homeostasis protein); CAC42_6458 (Uncharacterized protein); CAC42_5425 (Uncharacterized protein); CAC42_1901 (RNA-dependent RNA polymerase 1); CAC42_517 (Uncharacterized protein) -> Mixed, incl. Photorespiration, and Alanine racemase, N-terminal
CAC42_1403 (Uncharacterized protein); CAC42_1763 (Uncharacterized protein); CAC42_1765 (Uncharacterized protein); CAC42_5365 (Uncharacterized protein); CAC42_3534 (Uncharacterized protein); CAC42_3552 (Uncharacterized protein) -> DNA binding domain with preference for A/T rich regions, and Starch and sucrose metabolism
CAC42_3253 (Neutrophil cytosol factor 2); CAC42_6566 (Ferric/cupric reductase transmembrane component 1); CAC42_6805 (PHB domain-containing protein); CAC42_2031 (Uncharacterized protein); CAC42_2118 (CHRD domain-containing protein); CAC42_2102 (Ferric/cupric reductase transmembrane component 1); CAC42_4216 (Uncharacterized protein); CAC42_8010 (Uncharacterized protein); CAC42_4112 (Uncharacterized protein); CAC42_4505 (Homeodomain-interacting protein kinase 1); CAC42_6331 (Uncharacterized protein); CAC42_4473 (DNA repair protein REV1); CAC42_6368 (Uncharacterized protein); CAC42_7045 (Superoxide-generating NADPH oxidase heavy chain subunit A); CAC42_7140 (Superoxide-generating NADPH oxidase heavy chain subunit A); CAC42_3968 (Uncharacterized protein); CAC42_7574 (Ferric reductase transmembrane component 1); CAC42_5344 (Ferric reductase transmembrane component 5); CAC42_5338 (La-related protein 1); CAC42_5429 (Uncharacterized protein); CAC42_2511 (Ferric reductase transmembrane component 1); CAC42_5576 (Ferric reductase transmembrane component 1); CAC42_5598 (Ferric reductase transmembrane component 5); CAC42_5722 (Uncharacterized protein); CAC42_2773 (Uncharacterized protein); CAC42_3386 (Ferric/cupric reductase transmembrane component 1); CAC42_3520 (LCCL domain-containing protein); CAC42_1044 (Uncharacterized protein); CAC42_968 (Ferric/cupric reductase transmembrane component 1); CAC42_1499 (Altered inheritance of mitochondria protein 24, mitochondrial) -> Mixed, incl. FAD-binding domain, and LCCL domain
CAC42_3253 (Neutrophil cytosol factor 2); CAC42_6805 (PHB domain-containing protein); CAC42_2031 (Uncharacterized protein); CAC42_2118 (CHRD domain-containing protein); CAC42_2102 (Ferric/cupric reductase transmembrane component 1); CAC42_8010 (Uncharacterized protein); CAC42_4112 (Uncharacterized protein); CAC42_4505 (Homeodomain-interacting protein kinase 1); CAC42_7045 (Superoxide-generating NADPH oxidase heavy chain subunit A); CAC42_7140 (Superoxide-generating NADPH oxidase heavy chain subunit A); CAC42_3968 (Uncharacterized protein); CAC42_7574 (Ferric reductase transmembrane component 1); CAC42_5344 (Ferric reductase transmembrane component 5); CAC42_5338 (La-related protein 1); CAC42_5429 (Uncharacterized protein); CAC42_2511 (Ferric reductase transmembrane component 1); CAC42_5576 (Ferric reductase transmembrane component 1); CAC42_5598 (Ferric reductase transmembrane component 5); CAC42_2773 (Uncharacterized protein); CAC42_3386 (Ferric/cupric reductase transmembrane component 1); CAC42_3520 (LCCL domain-containing protein); CAC42_968 (Ferric/cupric reductase transmembrane component 1); CAC42_1499 (Altered inheritance of mitochondria protein 24, mitochondrial) -> Mixed, incl. FAD-binding domain, and LCCL domain
